AMP biosynthesis via de novo pathway in Mycobacterium tuberculosis CDC1551

Class: Purine metabolism. Proteins placed by automatic annotation (unreviewed entries).

Sub-pathway: AMP from IMP
Step 2 of 2: adenylosuccinate lyase (EC 4.3.2.2). Genes: purB (MT0801, P71832)
  N(6)-(1,2-dicarboxyethyl)-AMP = fumarate + AMP [RHEA:16853]
  (2S)-2-[5-amino-1-(5-phospho-beta-D-ribosyl)imidazole-4-carboxamido]succinate = 5-amino-1-(5-phospho-beta-D-ribosyl)imidazole-4-carboxamide + fumarate [RHEA:23920]
